Protein biosynthesis > ribosome biogenesis > large ribosomal subunit (LSU) > LSU processome > pre-60S ribosomal subunit nuclear export > export factor (NMD3)
Olea europaea, MapMan bin assignment (PLAZA 5.0)

Identifier: 17.1.2.2.2.5
Parent bin: Protein biosynthesis > ribosome biogenesis > large ribosomal subunit (LSU) > LSU processome > pre-60S ribosomal subunit nuclear export

Genes assigned to this bin (2):
- Oeu038114.2
- Oeu061059.1
